Oxidative phosphorylation in Trichoderma atroviride IMI 206040

Class: Energy metabolism. Proteins placed by automatic annotation (unreviewed entries).

Other members. Genes: TRIATDRAFT_160863 (G9NLN6), TRIATDRAFT_301351 (G9P2X1), TRIATDRAFT_258280 (G9P3J7), TRIATDRAFT_259438 (G9P7Q7)
